Pathway: Methane metabolism - Neomicrococcus aestuarii
KEGG pathway nae00680
Organism: Neomicrococcus aestuarii (Prokaryotes > Bacteria > Actinomycetota > Neomicrococcus)
Genes are placed on KEGG's reference pathway by orthology. The organism may not use every step.
Class: Metabolism > Energy metabolism

Methane is metabolized principally by methanotrophs and methanogens in the global carbon cycle. Methanotrophs consume methane as the only source of carbon, while methanogens produce methane as a metabolic byproduct. Methylotrophs, which are microorganisms that can obtain energy for growth by oxidizing one-carbon compounds, such as methanol and methane, are situated between methanotrophs and methanogens. Methanogens can obtain energy for growth by converting a limited number of substrates to methane under anaerobic conditions. Three types of methanogenic pathways are known: CO2 to methane, methanol to methane, and acetate to methane. Methanogens use 2-mercaptoethanesulfonate (CoM; coenzyme M) as the terminal methyl carrier in methanogenesis and have four enzymes for CoM biosynthesis. Coenzyme B-Coenzyme M heterodisulfide reductase (Hdr), requiring for the final reaction steps of methanogenic pathway, is divided into two types: cytoplasmic HdrABC in most methanogens and membrane-bound HdrED in Methanosarcina species. In methanotrophs and methyltrophs methane is oxidized to form formaldehyde, which is at the diverging point for further oxidation to CO2 for energy source and assimilation for biosynthesis. There are three pathways that convert formaldehyde to C2 or C3 compounds: serine pathway, ribulose monophosphate pathway, and xylulose monophosphate pathway. The first two pathways are found in prokaryotes and the third is found in yeast. As a special case of methylotrophs, various amines can be used as carbon sources in trimethylamine metabolism.

Serine biosynthesis, glycerate-3P => serine (module M00020, complete in this genome):
(1) 3-Phospho-D-glycerate => 3-Phosphonooxypyruvate. 3-Phospho-D-glycerate + NAD+ <=> 3-Phosphonooxypyruvate + NADH + H+ (R01513, EC 1.1.1.95). Catalysed by D-3-phosphoglycerate dehydrogenase / 2-oxoglutarate reductase: BHE16_01435.
(2) 3-Phosphonooxypyruvate => O-Phospho-L-serine. O-Phospho-L-serine + 2-Oxoglutarate <=> 3-Phosphonooxypyruvate + L-Glutamate (R04173, EC 2.6.1.52). Catalysed by phosphoserine aminotransferase: BHE16_05830.
(3) O-Phospho-L-serine => L-Serine. O-Phospho-L-serine + H2O <=> L-Serine + Orthophosphate (R00582, EC 3.1.3.3). Catalysed by phosphoserine phosphatase: BHE16_03025.

Formaldehyde assimilation, ribulose monophosphate pathway (module M00345, partly present):
(1) D-Ribulose 5-phosphate + Formaldehyde => D-arabino-Hex-3-ulose 6-phosphate. Reaction R05338. No gene is listed for this step.
(2) D-arabino-Hex-3-ulose 6-phosphate => D-Fructose 6-phosphate. Reaction R05339. No gene is listed for this step.
(3) D-Fructose 6-phosphate => D-Fructose 1,6-bisphosphate. ATP + D-Fructose 6-phosphate <=> ADP + D-Fructose 1,6-bisphosphate (R00756, EC 2.7.1.11). Catalysed by ATP-dependent phosphofructokinase / diphosphate-dependent phosphofructokinase: BHE16_11325.
(4) D-Fructose 1,6-bisphosphate <=> D-Glyceraldehyde 3-phosphate. D-Fructose 1,6-bisphosphate <=> Glycerone phosphate + D-Glyceraldehyde 3-phosphate (R01068, EC 4.1.2.13). Catalysed by fructose-bisphosphate aldolase, class II: BHE16_07065.

Further reactions:
* Glycine => L-Serine. 5,10-Methylenetetrahydrofolate + Glycine + H2O <=> Tetrahydrofolate + L-Serine (R00945, EC 2.1.2.1). Catalysed by glycine hydroxymethyltransferase: BHE16_05535, BHE16_08830.
* 2-Phospho-D-glycerate <=> Phosphoenolpyruvate. 2-Phospho-D-glycerate <=> Phosphoenolpyruvate + H2O (R00658, EC 4.2.1.11). Catalysed by enolase 1/2/3: BHE16_05365.
* Acetate <=> Acetyl phosphate. ATP + Acetate <=> ADP + Acetyl phosphate (R00315, EC 2.7.2.1). Catalysed by acetate kinase: BHE16_07525.
* Acetyl phosphate <=> Acetyl-CoA. Acetyl-CoA + Orthophosphate <=> CoA + Acetyl phosphate (R00230, EC 2.3.1.8). Catalysed by phosphate acetyltransferase: BHE16_07520.
* Acetate <=> Acetyl-CoA. ATP + Acetate + CoA <=> AMP + Diphosphate + Acetyl-CoA (R00235, EC 6.2.1.1). Catalysed by acetyl-CoA synthetase: BHE16_05945, BHE16_06925, BHE16_10685.
* D-Fructose 1,6-bisphosphate => D-Fructose 6-phosphate. D-Fructose 1,6-bisphosphate + H2O <=> D-Fructose 6-phosphate + Orthophosphate (R00762, EC 3.1.3.11). Catalysed by fructose-1,6-bisphosphatase II: BHE16_05155.
* L-Serine => 5,10-Methylenetetrahydromethanopterin. L-Serine + 5,6,7,8-Tetrahydromethanopterin <=> 5,10-Methylenetetrahydromethanopterin + Glycine + H2O (R09099, EC 2.1.2.1). Catalysed by glycine hydroxymethyltransferase: BHE16_05535, BHE16_08830.
* 2-Phospho-D-glycerate <=> 3-Phospho-D-glycerate (R01518, EC 5.4.2.11). Catalysed by 2,3-bisphosphoglycerate-dependent phosphoglycerate mutase: BHE16_06150.
* Formaldehyde => Formate. Formaldehyde + NAD+ + H2O <=> Formate + NADH + H+ (R00604, EC 1.2.1.46). Catalysed by glutathione-independent formaldehyde dehydrogenase: BHE16_09315.

Modules complete in this genome:
* Serine biosynthesis, glycerate-3P => serine (M00020)
